L-threonine biosynthesis in Boudabousia tangfeifanii

Class: Amino-acid biosynthesis. Proteins placed by automatic annotation (unreviewed entries).

Sub-pathway: L-threonine from L-aspartate
Step 1 of 5: aspartate kinase (EC 2.7.2.4). Genes: BK816_00660 (A0A1D9MI61)
  L-aspartate + ATP = 4-phospho-L-aspartate + ADP [RHEA:23776]
Step 2 of 5: aspartate-semialdehyde dehydrogenase (EC 1.2.1.11). Genes: asd (BK816_01290, A0A1D9MIJ2)
  L-aspartate 4-semialdehyde + phosphate + NADP(+) = 4-phospho-L-aspartate + NADPH + H(+) [RHEA:24284]
Step 3 of 5: homoserine dehydrogenase (EC 1.1.1.3). Genes: BK816_00665 (A0A1D9MIF2)
  L-homoserine + NAD(+) = L-aspartate 4-semialdehyde + NADH + H(+) [RHEA:15757]
  L-homoserine + NADP(+) = L-aspartate 4-semialdehyde + NADPH + H(+) [RHEA:15761]
Step 4 of 5: homoserine kinase (EC 2.7.1.39). Genes: thrB (BK816_00675, A0A1D9MIH1)
  L-homoserine + ATP = O-phospho-L-homoserine + ADP + H(+) [RHEA:13985]
